Putative Transporters in Dechloromonas aromatica RCB
Subsystem of EMBL GEMs Dechloromonas aromatica RCB, a genome-scale metabolic model of Dechloromonas aromatica RCB. It holds 4 reactions and 1 gene.
The model file names no subsystems; reactions are grouped by the subsystem or pathway that their identifiers have in BiGG, VMH, KEGG or MetaCyc, so a group may be only a fragment of its pathway.

- Cyanate [extracellular space] + H+ [extracellular space] → Cyanate [cytosol] + H+ [cytosol]. Cyanate transport via proton symport, no gene assigned.
- 3-hydroxycinnamic acid [extracellular space] + H+ [extracellular space] ⇌ 3-hydroxycinnamic acid [cytosol] + H+ [cytosol]. 3-hydroxycinnamic acid transport via proton symport, reversible, no gene assigned.
- 3-(3-hydroxy-phenyl)propionate [extracellular space] + H+ [extracellular space] ⇌ 3-(3-hydroxy-phenyl)propionate [cytosol] + H+ [cytosol]. 3-(3-hydroxyphenyl)propionate transport via proton symport, reversible, no gene assigned.
- H+ [extracellular space] + Phenylpropanoate [extracellular space] ⇌ H+ [cytosol] + Phenylpropanoate [cytosol]. 3-phenylpropionate transport via proton symport, reversible, encoded by WP_011286625.1.